Organism: Cryobacterium zongtaii. Proteins placed by automatic annotation (unreviewed entries).

Sub-pathway: 2-hydroxy-3-oxobutyl phosphate from D-ribulose 5-phosphate
Step 1 of 1: 3,4-dihydroxy-2-butanone-4-phosphate synthase (EC 4.1.99.12); GTP cyclohydrolase II (EC 3.5.4.25). Genes: ribA (C3B61_01765, A0A2S3ZLY4)
  D-ribulose 5-phosphate = (2S)-2-hydroxy-3-oxobutyl phosphate + formate + H(+) [RHEA:18457]
  GTP + 4 H2O = 2,5-diamino-6-hydroxy-4-(5-phosphoribosylamino)-pyrimidine + formate + 2 phosphate + 3 H(+) [RHEA:23704]

Sub-pathway: 5-amino-6-(D-ribitylamino)uracil from GTP
Step 2 of 4: diaminohydroxyphosphoribosylaminopyrimidine deaminase (EC 3.5.4.26); 5-amino-6-(5-phosphoribosylamino)uracil reductase (EC 1.1.1.193). Genes: ribD (C3B61_13835, A0A2S3ZCS5)
  2,5-diamino-6-hydroxy-4-(5-phosphoribosylamino)-pyrimidine + H2O + H(+) = 5-amino-6-(5-phospho-D-ribosylamino)uracil + NH4(+) [RHEA:21868]
  5-amino-6-(5-phospho-D-ribitylamino)uracil + NADP(+) = 5-amino-6-(5-phospho-D-ribosylamino)uracil + NADPH + H(+) [RHEA:17845]

Sub-pathway: riboflavin from 2-hydroxy-3-oxobutyl phosphate and 5-amino-6-(D-ribitylamino)uracil
Step 1 of 2: 6,7-dimethyl-8-ribityllumazine synthase (EC 2.5.1.78). Genes: ribH (C3B61_01760, A0A2S3ZLY2)
  (2S)-2-hydroxy-3-oxobutyl phosphate + 5-amino-6-(D-ribitylamino)uracil = 6,7-dimethyl-8-(1-D-ribityl)lumazine + phosphate + 2 H2O + H(+) [RHEA:26152]

Pathway: riboflavin biosynthesis (cofactor biosynthesis) in Cryobacterium zongtaii.
